Fatty acid biosynthesis in Streptomyces qaidamensis

Class: Lipid metabolism. Proteins placed by automatic annotation (unreviewed entries).

Member: beta-ketoacyl-[acyl-carrier-protein] synthase III (EC 2.3.1.180). Genes: fabH (A4E84_12445, A0A143BZH2), fabH (A4E84_33745, A0A143C990)
  malonyl-[ACP] + acetyl-CoA + H(+) = 3-oxobutanoyl-[ACP] + CO2 + CoA [RHEA:12080]
Member: 3-oxoacyl-[acyl-carrier-protein] reductase (EC 1.1.1.100). Genes: A4E84_09155 (A0A143BWM0)
  a (3R)-hydroxyacyl-[ACP] + NADP(+) = a 3-oxoacyl-[ACP] + NADPH + H(+) [RHEA:17397]
Member: beta-ketoacyl-[acyl-carrier-protein] synthase I (EC 2.3.1.41); beta-ketoacyl-[acyl-carrier-protein] synthase II (EC 2.3.1.179). Genes: A4E84_12455 (A0A143BYR4), A4E84_22110 (A0A143C3A9)
  a fatty acyl-[ACP] + malonyl-[ACP] + H(+) = a 3-oxoacyl-[ACP] + holo-[ACP] + CO2 [RHEA:22836]
  (9Z)-hexadecenoyl-[ACP] + malonyl-[ACP] + H(+) = 3-oxo-(11Z)-octadecenoyl-[ACP] + holo-[ACP] + CO2 [RHEA:55040]
Other members. Genes: acpP (A4E84_12450, A0A143BZ80)
